(S)-allantoin degradation in Mixia osmundae IAM 14324

Class: Nitrogen metabolism. Proteins placed by automatic annotation (unreviewed entries).

Sub-pathway: allantoate from (S)-allantoin
Step 1 of 1: allantoinase (EC 3.5.2.5). Genes: Mo05896 (E5Q_05896, G7E984)
  (S)-allantoin + H2O = allantoate + H(+) [RHEA:17029]
